EMBL GEMs Scytonema tolypothrichoides VB 61278: Reactions with no subsystem
Organism: Scytonema tolypothrichoides VB 61278
17 reactions and 12 genes.

reaction | equation | compartment | EC | gene rule | PMID
CYSTAi: Cysteine transaminase irreversible | L-Glutamate + Mercaptopyruvate => 2-Oxoglutarate + L-Cysteine | cytosol | 2.6.1.3 | - | -
CYSLY3: Cysteine lyase (nadph) | L-Cysteine + H+ + Nicotinamide adenine dinucleotide phosphate - reduced => L-Alanine + Hydrogen sulfide + Nicotinamide adenine dinucleotide phosphate | cytosol | - | WP_048869496.1 | -
Growth: Biomass reaction | 0.000215957 10-Formyltetrahydrofolate + 0.497466 L-Alanine + 0.000215957 S-Adenosyl-L-methionine + 0.286451 L-Arginine + 0.233442 L-Asparagine + 0.233442 L-Aspartate + 52.4155 ATP + 0.00504062 Calcium + 0.00504062 Chloride + 0.000557809 Coenzyme A + 9.68419e-05 Co2+ + 0.129292 CTP + 0.000686609 Cu2+ + 0.0886878 L-Cysteine + 0.0253397 DATP + 0.0261638 DCTP + 0.0261638 DGTP + 0.0253397 DTTP + 0.000215957 Flavin adenine dinucleotide oxidized + 0.00650293 Fe2+ + 0.00756142 Fe3+ + 0.254849 L-Glutamine + 0.254849 L-Glutamate + 0.59329 Glycine + 0.208303 GTP + 47.0666 H2O + 0.0917461 L-Histidine + 0.281354 L-Isoleucine + 0.189029 Potassium + 0.436303 L-Leucine + 0.332324 L-Lysine + 0.148832 L-Methionine + 0.00840103 Magnesium + 0.000215957 5,10-Methylenetetrahydrofolate + 0.000669178 Mn2+ + 9.68419e-05 Menaquinol 8 + 0.00177318 Nicotinamide adenine dinucleotide + 0.000432883 Nicotinamide adenine dinucleotide phosphate + 0.179414 L-Phenylalanine + 0.214074 L-Proline + 0.000215957 Pyridoxal 5'-phosphate + 0.000215957 Riboflavin + 0.208977 L-Serine + 0.004201 Sulfate + 0.000215957 5,6,7,8-Tetrahydrofolate + 0.000215957 Thiamine diphosphate + 0.245675 L-Threonine + 0.0550478 L-Tryptophan + 0.133541 L-Tyrosine + 0.0968419 Undecaprenyl-diphospho-N-acetylmuramoyl-(N-acetylglucosamine)-L-ala-D-glu-meso-2,6-diaminopimeloyl-D-ala-D-ala + 0.139553 UTP + 0.409798 L-Valine + 0.000330231 Zinc => 52.2462 ADP + 52.2462 H+ + 52.242 Phosphate + 0.749462 Diphosphate | cytosol | - | - | -
SCYSSL_1: SCYSSL | 2 Reduced glutathione + S-Sulfo-L-cysteine <=> L-Cysteine + Oxidized glutathione + H+ + Sulfite | cytosol | - | - | -
FLDO: NAD(P)H-flavin oxidoreductase | Reduced FMN + Nicotinamide adenine dinucleotide phosphate => FMN + H+ + Nicotinamide adenine dinucleotide phosphate - reduced | cytosol | 1.5.1.39 | WP_048867632.1 | -
GRXR: Glutaredoxin reductase | Glutaredoxin (oxidized) + 2 Reduced glutathione => Glutaredoxin (reduced) + Oxidized glutathione | cytosol | 1.8.4.2 | WP_048871296.1 or WP_048871300.1 | -
HACD1_2: 3 hydroxyacyl CoA dehydrogenase  acetoacetyl CoA | Acetoacetyl-CoA + H+ + Nicotinamide adenine dinucleotide - reduced <=> Nicotinamide adenine dinucleotide + S 3 Hydroxybutyryl CoA | cytosol | - | WP_048868294.1 | -
ECOAH1_2: 3 hydroxyacyl CoA dehydratase  3 hydroxybutanoyl CoA | S 3 Hydroxybutyryl CoA <=> Crotonoyl-CoA + H2O | cytosol | - | - | -
KARA1i: Acetohydroxy acid isomeroreductase | (S)-2-Acetolactate + H+ + Nicotinamide adenine dinucleotide phosphate - reduced => (R)-2,3-Dihydroxy-3-methylbutanoate + Nicotinamide adenine dinucleotide phosphate | cytosol | 1.1.1.86 | WP_048870514.1 | -
MMSAD1_1: Methylmalonate semialdehyde dehydrogenase | Coenzyme A + Nicotinamide adenine dinucleotide + 2R 2 Methyl 3 oxopropanoate => CO2 + Nicotinamide adenine dinucleotide - reduced + Propanoyl-CoA | cytosol | - | WP_048868879.1 | -
NCTPPRT: Nicotinate phosphoribosyltransferase | Nicotinate D-ribonucleotide + Diphosphate <=> H+ + Nicotinate + 5-Phospho-alpha-D-ribose 1-diphosphate | cytosol | - | WP_048868704.1 | -
OP4ENH3 | H2O + 2-Oxopent-4-enoate => 4-Hydroxy-2-oxopentanoate | cytosol | 4.2.1.80 | - | -
HOPNTAL3 | 4-Hydroxy-2-oxopentanoate => Acetaldehyde + Pyruvate | cytosol | 4.1.3.39 | - | -
ALAD_syn: L-alanine dehydrogenase | H+ + Nicotinamide adenine dinucleotide - reduced + Ammonium + Pyruvate => L-Alanine + H2O + Nicotinamide adenine dinucleotide | cytosol | 1.4.1.1 | WP_048869156.1 | -
PPGKr | D-Glucose 6-phosphate + H2O => D-Glucose + Phosphate | cytosol | 3.1.3.9 | WP_048867650.1 | -
ASR2: Arsenate reductase (thioredoxin) | Arsenate + Reduced thioredoxin => Arsenite + H2O + Oxidized thioredoxin | cytosol | 1.20.4.4 | WP_048872296.1 | -
FTR: Ferredoxin thioredoxin reductase | 2 H+ + Oxidized thioredoxin + 2 Reduced ferredoxin => Reduced thioredoxin + 2 Oxidized ferredoxin | cytosol | 1.8.7.2 | WP_048870183.1 | -